Molybdopterin biosynthesis in Faecalibacillus intestinalis 14EGH31

Genome GCF_015097455.1 (Erysipelotrichia); 7 of 12 orthologous groups present.

- ModA, ABC-type molybdate transport system, periplasmic component (COG0725): Fi14EGH31_RS07515 (WP_117832177.1, 259 aa)
- ModB, ABC-type molybdate transport system, permease component (COG4149): Fi14EGH31_RS07505 (WP_233541235.1, 231 aa)
- MoaA, GTP 3',8-cyclase MoaA (COG2896; EC 4.1.99.22): Fi14EGH31_RS07490 (WP_022002524.1, 311 aa)
- MoaC, Molybdenum cofactor biosynthesis enzyme MoaC (COG0315; EC 4.6.1.17): Fi14EGH31_RS07495 (WP_107029392.1, 159 aa)
- ThiF, Molybdopterin biosynthesis adenylyltransferase (COG0476; EC 2.7.7.80): Fi14EGH31_RS07060 (WP_117828520.1, 224 aa)
- MoeA, Molybdopterin Mo-transferase (COG0303; EC 2.10.1.1): Fi14EGH31_RS07520 (WP_117832179.1, 338 aa)
- MoaB, Molybdopterin adenylyltransferase MoaB/MogA (COG0521; EC 2.7.7.75): Fi14EGH31_RS07500 (WP_022002522.1, 313 aa)
Not found in this genome: ModC (COG4148), MoaE (COG0314), MoaD (COG1977), MobA (COG0746), MobB (COG1763)
